MapMan bin: Nutrient uptake > transition metal homeostasis > metallochaperone activities > metallothionein (MT)
Species: Lotus japonicus
Database: MapMan bin assignment (MapMan store resource 543)
Identifier: 25.4.3.2
Parent bin: Nutrient uptake > transition metal homeostasis > metallochaperone activities

Genes assigned to this bin (1):
- lotjagi3g1v0224500
